MapMan bin: Protein biosynthesis > mRNA quality control > NGD No-Go Decay > DOM34-HBS1 aberrant mRNA detection complex
Species: Sorghum bicolor
Database: MapMan bin assignment (PLAZA 5.0)
Identifier: 17.3.3.1
Parent bin: Protein biosynthesis > mRNA quality control > NGD No-Go Decay
Child terms with annotated genes: Protein biosynthesis > mRNA quality control > NGD No-Go Decay > DOM34-HBS1 aberrant mRNA detection complex > component DOM34/LML1 (1); Protein biosynthesis > mRNA quality control > NGD No-Go Decay > DOM34-HBS1 aberrant mRNA detection complex > GTPase component HBS1/SPL33/SKI7 (2)

Protein biosynthesis > mRNA quality control > NGD No-Go Decay > DOM34-HBS1 aberrant mRNA detection complex > component DOM34/LML1 (1):
LOC110436527

Protein biosynthesis > mRNA quality control > NGD No-Go Decay > DOM34-HBS1 aberrant mRNA detection complex > GTPase component HBS1/SPL33/SKI7 (2):
LOC8085873, LOC8071103
